Organism: Sphingopyxis alaskensis RB2256. Proteins placed by automatic annotation (unreviewed entries).

Member: UDP-glucose 4-epimerase (EC 5.1.3.2). Genes: Sala_1559 (Q1GSV0)
  UDP-alpha-D-glucose = UDP-alpha-D-galactose [RHEA:22168]

Pathway: galactose metabolism (carbohydrate metabolism) in Sphingopyxis alaskensis RB2256.
